A KEGG organism pathway
Organism: Pseudodesulfovibrio methanolicus (Prokaryotes > Bacteria > Thermodesulfobacteriota > Pseudodesulfovibrio)
Genes are placed on KEGG's reference pathway by orthology. The organism may not use every step.
Only part of this genome's gene assignments is listed here.

[Reaction sequence 1 (genes listed for only part of it)]
1) Ammonia => L-Glutamine. Reaction R00253.
2) L-Glutamine => Carbamoyl phosphate. 2 ATP + L-Glutamine + HCO3- + H2O <=> 2 ADP + Orthophosphate + L-Glutamate + Carbamoyl phosphate (R00575, EC 6.3.5.5). Catalysed by carbamoyl-phosphate synthase large subunit: carB (V8V93_14800); carbamoyl-phosphate synthase small subunit: carA (V8V93_08900).
3) Carbamoyl phosphate => L-Citrulline. Carbamoyl phosphate + L-Ornithine <=> Orthophosphate + L-Citrulline (R01398, EC 2.1.3.3). Catalysed by ornithine carbamoyltransferase: argF (V8V93_14335).
4) L-Citrulline => N-(L-Arginino)succinate. Reaction R01954.
5) N-(L-Arginino)succinate => L-Arginine. N-(L-Arginino)succinate <=> Fumarate + L-Arginine (R01086, EC 4.3.2.1). Catalysed by argininosuccinate lyase: argH (V8V93_14325).
6) L-Arginine => CO2 + Ammonia. Reaction R13308.

[Further reactions]
N-Acetyl-L-glutamate => N-Acetyl-L-glutamate 5-phosphate. ATP + N-Acetyl-L-glutamate <=> ADP + N-Acetyl-L-glutamate 5-phosphate (R02649, EC 2.7.2.8). Catalysed by acetylglutamate kinase: argB (V8V93_17975).
N-Acetyl-L-glutamate 5-phosphate => N-Acetyl-L-glutamate 5-semialdehyde. N-Acetyl-L-glutamate 5-semialdehyde + Orthophosphate + NADP+ <=> N-Acetyl-L-glutamate 5-phosphate + NADPH + H+ (R03443, EC 1.2.1.38). Catalysed by N-acetyl-gamma-glutamyl-phosphate reductase: argC (V8V93_15885).
L-Glutamine => Ammonia. L-Glutamine + H2O <=> L-Glutamate + Ammonia (R00256, EC 3.5.1.2, 6.3.5.5). Catalysed by carbamoyl-phosphate synthase large subunit: carB; carbamoyl-phosphate synthase small subunit: carA; phosphoribosylformylglycinamidine synthase subunit PurQ / glutaminase: V8V93_12560.

The pathway described above: Arginine biosynthesis - Pseudodesulfovibrio methanolicus
KEGG pathway pmen00220
Class: Metabolism > Amino acid metabolism

[Modules complete in this genome]
Ornithine biosynthesis, glutamate => ornithine (M00028)
